Biotin biosynthesis in Paraconexibacter algicola

Class: Cofactor biosynthesis. Proteins placed by automatic annotation (unreviewed entries).

Sub-pathway: 7,8-diaminononanoate from 8-amino-7-oxononanoate (SAM route)
Step 1 of 1: adenosylmethionine--8-amino-7-oxononanoate transaminase (EC 2.6.1.62). Genes: bioA (C7Y72_21790, A0A2T4UBU1)
  (8S)-8-amino-7-oxononanoate + S-adenosyl-L-methionine = S-adenosyl-4-methylsulfanyl-2-oxobutanoate + (7R,8S)-7,8-diammoniononanoate [RHEA:16861]

Sub-pathway: biotin from 7,8-diaminononanoate
Step 1 of 2: dethiobiotin synthase (EC 6.3.3.3). Genes: bioD (C7Y72_17000, A0A2T4UFW9)
  (7R,8S)-7,8-diammoniononanoate + CO2 + ATP = (4R,5S)-dethiobiotin + ADP + phosphate + 3 H(+) [RHEA:15805]
Step 2 of 2: biotin synthase (EC 2.8.1.6). Genes: bioB (C7Y72_16990, A0A2T4UFU1)
  (4R,5S)-dethiobiotin + (sulfur carrier)-SH + 2 reduced [2Fe-2S]-[ferredoxin] + 2 S-adenosyl-L-methionine = (sulfur carrier)-H + biotin + 2 5'-deoxyadenosine + 2 L-methionine + 2 oxidized [2Fe-2S]-[ferredoxin] [RHEA:22060]

Not placed at a step:
Member: 8-amino-7-oxononanoate synthase (EC 2.3.1.47). Genes: bioF (C7Y72_16995, A0A2T4UFW8)
  6-carboxyhexanoyl-[ACP] + L-alanine + H(+) = (8S)-8-amino-7-oxononanoate + holo-[ACP] + CO2 [RHEA:42288]
